Organism: Rasamsonia emersonii CBS 393.64. Proteins placed by automatic annotation (unreviewed entries).

Sub-pathway: D-glucuronate from myo-inositol
Step 1 of 1: inositol oxygenase (EC 1.13.99.1). Genes: T310_4734 (A0A0F4YUD1)
  myo-inositol + O2 = D-glucuronate + H2O + H(+) [RHEA:23696]

Pathway: myo-inositol degradation into D-glucuronate (polyol metabolism) in Rasamsonia emersonii CBS 393.64.
